A KEGG organism pathway
Organism: Sporosarcina sp. P33 (Prokaryotes > Bacteria > Bacilli > Sporosarcina)
The steps and any description are KEGG's general ones. This genome's genes are matched to them by orthology.

## Reactions
  trans,trans-Farnesyl diphosphate => Presqualene diphosphate. 2 trans,trans-Farnesyl diphosphate <=> Diphosphate + Presqualene diphosphate (R00702, EC 2.5.1.21). Catalysed by farnesyl-diphosphate farnesyltransferase: SporoP33_00610.
  Presqualene diphosphate => Squalene. Presqualene diphosphate + NADPH + H+ <=> Diphosphate + Squalene + NADP+ (R02872, EC 2.5.1.21). Catalysed by farnesyl-diphosphate farnesyltransferase: SporoP33_00610.

Name of this pathway: Sesquiterpenoid and triterpenoid biosynthesis - Sporosarcina sp. P33
KEGG pathway spor00909
Class: Metabolism > Metabolism of terpenoids and polyketides

Sesquiterpenoids (C15 terpenoids) are a group of terpenoids consisting of three isoprene units. They are derive from farnesyl diphosphate (FPP) and can be cyclized to produce various skeletal structures. Sesquiterpenoid biosynthesis begins with the loss of diphosphate from FPP under the action of sesquiterpene synthesis enzymes, generating an allylic cation that is highly susceptible to intramolecular attacks. Cyclization of the farnesyl cation may take place onto either of the remaining double bonds with the result that 6-, 10-, or 11-membered rings may be formed. Many sesquiterpenoids have been isolated from plants, fungi, marine organisms, and Streptomyces species. This map shows a few examples of acyclic and cyclic sesquiterpenoids.
